Pathway: Phosphotransferase system (PTS) - Helcobacillus massiliensis
KEGG pathway hmm02060
Organism: Helcobacillus massiliensis (Prokaryotes > Bacteria > Actinomycetota > Helcobacillus)
Projected from a reference pathway through KEGG orthologs, so not all of it need apply to this organism.
Only part of this genome's gene assignments is listed here.
Class: Environmental Information Processing > Membrane transport

The phosphoenolpyruvate (PEP)-dependent phosphotransferase system (PTS) is a major mechanism used by bacteria for uptake of carbohydrates, particularly hexoses, hexitols, and disaccharides, where the source of energy is from PEP. The PTS consists of two general components, enzyme I (EI) and histidine phosphocarrier protein (HPr), and of membrane-bound sugar specific permeases (enzymes II). Each enzyme II (EII) complex consists of one or two hydrophobic integral membrane domains (domains C and D) and two hydrophilic domains (domains A and B). EII complexes may exist as distinct proteins or as a single multidomain protein. The PTS catalyzes the uptake of carbohydrates and their conversion into their respective phosphoesters during transport. There are four successive phosphoryl transfers in the PTS. Initial autophosphorylation of EI, using PEP as a substrate, is followed by transfer of the phosphoryl group from EI to HPr. EIIA catalyzes the self-phosphoryl transfer from HPr after which the phosphoryl group is transferred to histidine or cysteine residues of EIIB. The sugar is transported through the membrane-bound EIIC and is phosphorylated by the appropriate sugar-specific EIIB.

## Interactions and regulation (reference wiring, genes placed by orthology)
  N-Acetyl-D-glucosamine is linked to R3I40_02135 [nagE] (relation type not given).
  R3I40_02135 [nagE] is linked to N-Acetyl-D-glucosamine 6-phosphate (relation type not given).
  Galactitol is linked to R3I40_01105 [gatB] (relation type not given).
  R3I40_01105 [gatB] is linked to Galactitol 1-phosphate (relation type not given).
  Mannitol is linked to R3I40_09250 [mtlA] (relation type not given).
  R3I40_09250 [mtlA] is linked to D-Mannitol 1-phosphate (relation type not given).
  Ascorbate is linked to R3I40_00410 [ulaC] (relation type not given).
  R3I40_00410 [ulaC] is linked to L-Ascorbate 6-phosphate (relation type not given).

## Genes
  R3I40_01105: PTS lactose transporter subunit IIB [K02774; EC 2.7.1.200]
  R3I40_09250: PTS sugar transporter subunit IIA [K02800; EC 2.7.1.197]
  R3I40_02135: glucose PTS transporter subunit IIA [K02804; EC 2.7.1.193]
  R3I40_00410: PTS sugar transporter subunit IIA [K02821; EC 2.7.1.194]
  ptsP (R3I40_09265): phosphoenolpyruvate--protein phosphotransferase [K08483; EC 2.7.3.9]
